# Ubiquinone and other terpenoid-quinone biosynthesis - Orbus mooreae
KEGG pathway omo00130
Organism: Orbus mooreae (Prokaryotes > Bacteria > other Gammaproteobacteria > Orbus)
The steps and any description are KEGG's general ones. This genome's genes are matched to them by orthology.
Class: Metabolism > Metabolism of cofactors and vitamins

Ubiquinone biosynthesis, O2-independent, prokaryotes, chorismate (+ polyprenyl-PP) => ubiquinol (module M00989, partly present):
1) Chorismate <=> 4-Hydroxybenzoate. Reaction R01302. No gene is listed for this step.
2) 4-Hydroxybenzoate + all-trans-Polyprenyl diphosphate => 4-Hydroxy-3-polyprenylbenzoate. all-trans-Polyprenyl diphosphate + 4-Hydroxybenzoate <=> 4-Hydroxy-3-polyprenylbenzoate + Diphosphate (R05000, EC 2.5.1.39). Catalysed by 4-hydroxybenzoate polyprenyltransferase: ubiA (RHO11_10855).
3) 4-Hydroxy-3-polyprenylbenzoate => 2-Polyprenylphenol. 2-Polyprenylphenol + CO2 <=> 4-Hydroxy-3-polyprenylbenzoate (R04985, EC 4.1.1.98). Catalysed by 4-hydroxy-3-polyprenylbenzoate decarboxylase: ubiD (RHO11_07950); flavin prenyltransferase: RHO11_07800.
4) 2-Polyprenylphenol => 2-Polyprenyl-6-hydroxyphenol. 2-Polyprenylphenol + Prephenate + Acceptor <=> 2-Polyprenyl-6-hydroxyphenol + Phenylpyruvate + CO2 + Reduced acceptor (R13439, EC 1.97.1.15). Catalysed by 2-(all-trans-polyprenyl)phenol 6-hydroxylase (prephenate) UbiU: RHO11_11765; 2-(all-trans-polyprenyl)phenol 6-hydroxylase (prephenate) UbiV: RHO11_11760.
5) 2-Polyprenyl-6-hydroxyphenol => 2-Polyprenyl-6-methoxyphenol. 2-Polyprenyl-6-hydroxyphenol + S-Adenosyl-L-methionine <=> 2-Polyprenyl-6-methoxyphenol + S-Adenosyl-L-homocysteine (R08769, EC 2.1.1.222). Catalysed by 2-polyprenyl-6-hydroxyphenyl methylase / 3-demethylubiquinone-9 3-methyltransferase: ubiG (RHO11_04600).
6) 2-Polyprenyl-6-methoxyphenol => 2-Methoxy-6-all-trans-polyprenyl-1,4-benzoquinol. 2-Polyprenyl-6-methoxyphenol + Prephenate + Acceptor <=> 2-Methoxy-6-all-trans-polyprenyl-1,4-benzoquinol + Phenylpyruvate + CO2 + Reduced acceptor (R13440, EC 1.97.1.15). Catalysed by 2-(all-trans-polyprenyl)phenol 6-hydroxylase (prephenate) UbiU: RHO11_11765; 2-(all-trans-polyprenyl)phenol 6-hydroxylase (prephenate) UbiV: RHO11_11760.
7) 2-Methoxy-6-all-trans-polyprenyl-1,4-benzoquinol => 5-Methoxy-2-methyl-3-(all-trans-polyprenyl)benzene-1,4-diol. S-Adenosyl-L-methionine + 2-Methoxy-6-all-trans-polyprenyl-1,4-benzoquinol <=> S-Adenosyl-L-homocysteine + 5-Methoxy-2-methyl-3-(all-trans-polyprenyl)benzene-1,4-diol (R09737, EC 2.1.1.201). Catalysed by demethylmenaquinone methyltransferase / 2-methoxy-6-polyprenyl-1,4-benzoquinol methylase: ubiE (RHO11_13045).
8) 5-Methoxy-2-methyl-3-(all-trans-polyprenyl)benzene-1,4-diol => 3-Demethylubiquinol. 5-Methoxy-2-methyl-3-(all-trans-polyprenyl)benzene-1,4-diol + Prephenate + Acceptor <=> 3-Demethylubiquinol + Phenylpyruvate + CO2 + Reduced acceptor (R13441, EC 1.97.1.15). Catalysed by 2-(all-trans-polyprenyl)phenol 6-hydroxylase (prephenate) UbiU: RHO11_11765; 2-(all-trans-polyprenyl)phenol 6-hydroxylase (prephenate) UbiV: RHO11_11760.
9) 3-Demethylubiquinol => Ubiquinol. S-Adenosyl-L-methionine + 3-Demethylubiquinol <=> S-Adenosyl-L-homocysteine + Ubiquinol (R12657, EC 2.1.1.64). Catalysed by 2-polyprenyl-6-hydroxyphenyl methylase / 3-demethylubiquinone-9 3-methyltransferase: ubiG.

Further reactions:
* 1,4-Dihydroxy-2-naphthoate + all-trans-Polyprenyl diphosphate => Demethylmenaquinol. all-trans-Polyprenyl diphosphate + 1,4-Dihydroxy-2-naphthoate <=> Demethylmenaquinol + Diphosphate + CO2 (R10757, EC 2.5.1.74). Catalysed by 1,4-dihydroxy-2-naphthoate polyprenyltransferase: RHO11_02490.
* Demethylmenaquinol => Menaquinol. Demethylmenaquinol + S-Adenosyl-L-methionine <=> Menaquinol + S-Adenosyl-L-homocysteine (R09736, EC 2.1.1.163). Catalysed by demethylmenaquinone methyltransferase / 2-methoxy-6-polyprenyl-1,4-benzoquinol methylase: ubiE.
* 2-Polyprenylphenol => 2-Polyprenyl-6-hydroxyphenol. 2-Polyprenylphenol + NADPH + H+ + Oxygen <=> 2-Polyprenyl-6-hydroxyphenol + NADP+ + H2O (R08768, EC 1.14.13.240). Catalysed by 2-polyprenylphenol 6-hydroxylase: RHO11_10975.
* 2-Polyprenyl-6-methoxy-1,4-benzoquinone + S-Adenosyl-L-methionine <=> 2-Polyprenyl-3-methyl-6-methoxy-1,4-benzoquinone + S-Adenosyl-L-homocysteine (R08774). Catalysed by demethylmenaquinone methyltransferase / 2-methoxy-6-polyprenyl-1,4-benzoquinol methylase: ubiE.

Other genes on the map:
* RHO11_04630: SCP2 domain-containing protein [K24843]
